Pathway: Sphingolipid metabolism - Thermoflavifilum sp.
KEGG pathway theo00600
Organism: Thermoflavifilum sp. (Prokaryotes > Bacteria > Bacteroidota > Thermoflavifilum)
Derived from the reference map by orthology, which does not show that the pathway is active here.
Class: Metabolism > Lipid metabolism

Reactions:
* Digalactosylceramide => Galactosylceramide. Digalactosylceramide + H2O <=> Galactosylceramide + D-Galactose (R04019, EC 3.2.1.22). Catalysed by alpha-galactosidase: IMW88_03355.
* Glucosylceramide => N-Acylsphingosine. Glucosylceramide + H2O <=> D-Glucose + N-Acylsphingosine (R01498, EC 3.2.1.45). Catalysed by glucosylceramidase: IMW88_09515.
* Lactosylceramide => Glucosylceramide. Lactosylceramide + H2O <=> Glucosylceramide + D-Galactose (R03355, EC 3.2.1.23). Catalysed by beta-galactosidase: IMW88_00730, IMW88_07430, IMW88_08770.
* Gangliotriaosylceramide-II3 sulfate => Lactosylceramide sulfate. Gangliotriaosylceramide-II3 sulfate + H2O <=> Lactosylceramide sulfate + N-Acetyl-D-galactosamine (R12963, EC 3.2.1.52). Catalysed by hexosaminidase: IMW88_00750, IMW88_11350.
* Globoside => alpha-D-Galactosyl-(1->4)-beta-D-galactosyl-(1->4)-beta-D-glucosyl-(1<->1)-ceramide. alpha-D-Galactosyl-(1->4)-beta-D-galactosyl-(1->4)-beta-D-glucosyl-(1<->1)-ceramide + N-Acetyl-D-galactosamine <=> Globoside + H2O (R04184, EC 3.2.1.52). Catalysed by hexosaminidase: IMW88_00750, IMW88_11350.
* alpha-D-Galactosyl-(1->4)-beta-D-galactosyl-(1->4)-beta-D-glucosyl-(1<->1)-ceramide => Lactosylceramide. alpha-D-Galactosyl-(1->4)-beta-D-galactosyl-(1->4)-beta-D-glucosyl-(1<->1)-ceramide + H2O <=> D-Galactose + Lactosylceramide (R03618, EC 3.2.1.22). Catalysed by alpha-galactosidase: IMW88_03355.
* N-Acetyl-D-galactosaminyl-(N-acetylneuraminyl)-D-galactosyl-D-glucosylceramide => GM3. N-Acetyl-D-galactosaminyl-(N-acetylneuraminyl)-D-galactosyl-D-glucosylceramide + H2O <=> GM3 + N-Acetyl-D-galactosamine (R04586, EC 3.2.1.52). Catalysed by hexosaminidase: IMW88_00750, IMW88_11350.
* GA2 => Lactosylceramide. GA2 + H2O <=> Lactosylceramide + N-Acetyl-D-galactosamine (R03492, EC 3.2.1.52). Catalysed by hexosaminidase: IMW88_00750, IMW88_11350.
* D-Glucosylsphingosine => Sphingosine. D-Glucosylsphingosine + H2O <=> D-Glucose + Sphingosine (R13178, EC 3.2.1.45). Catalysed by glucosylceramidase: IMW88_09515.
